Organism: Pontixanthobacter rizhaonensis. Proteins placed by automatic annotation (unreviewed entries).

Sub-pathway: L-glutamate from L-proline
Step 2 of 2: L-glutamate gamma-semialdehyde dehydrogenase (EC 1.2.1.88); proline dehydrogenase (EC 1.5.5.2). Genes: putA (HKD42_09835, A0A848QNQ1)
  L-glutamate 5-semialdehyde + NAD(+) + H2O = L-glutamate + NADH + 2 H(+) [RHEA:30235]
  L-proline + a quinone = (S)-1-pyrroline-5-carboxylate + a quinol + H(+) [RHEA:23784]

Pathway: L-proline degradation into L-glutamate (amino-acid degradation) in Pontixanthobacter rizhaonensis.
